Exopolysaccharide biosynthesis - Bordetella pertussis 137
KEGG pathway bpeu00543
Organism: Bordetella pertussis 137 (Prokaryotes > Bacteria > Betaproteobacteria > Bordetella)
Genes are placed on KEGG's reference pathway by orthology. The organism may not use every step.
Class: Metabolism > Glycan biosynthesis and metabolism

Genes
* hmsR (Q425_14870): N-glycosyltransferase [K11936; EC 2.4.1.-]
* srpH (Q425_15280): serine acetyltransferase [K00640; EC 2.3.1.30]
